Amino acid metabolism > degradation > branched-chain amino acid > branched-chain alpha-keto acid dehydrogenase complex
Zoysia japonica ssp. nagirizaki, MapMan bin assignment (PLAZA 5.0)

Identifier: 4.2.7.2
Parent bin: Amino acid metabolism > degradation > branched-chain amino acid
Child terms with annotated genes: Amino acid metabolism > degradation > branched-chain amino acid > branched-chain alpha-keto acid dehydrogenase complex > E1 2-oxoisovalerate dehydrogenase subcomplex (3); Amino acid metabolism > degradation > branched-chain amino acid > branched-chain alpha-keto acid dehydrogenase complex > dihydrolipoamide dehydrogenase component E3 (2)

Amino acid metabolism > degradation > branched-chain amino acid > branched-chain alpha-keto acid dehydrogenase complex > E1 2-oxoisovalerate dehydrogenase subcomplex (3):
Zjn_sc00028.1.g00990.1.am.mkhc, Zjn_sc00051.1.g01540.1.sm.mkhc, Zjn_sc00097.1.g00360.1.am.mkhc

Amino acid metabolism > degradation > branched-chain amino acid > branched-chain alpha-keto acid dehydrogenase complex > dihydrolipoamide dehydrogenase component E3 (2):
Zjn_sc00005.1.g01570.1.sm.mkhc, Zjn_sc00016.1.g03830.1.sm.mkhc
